Clusters of the STRING functional association network
Organism: Candida tropicalis MYA-3404

Regulation of actomyosin contractile ring contraction, and Septin collar: CTRG_00160, CTRG_01862, CTRG_02566, CTRG_04508, CTRG_05550
Elg1 RFC-like complex: CTRG_00503, CTRG_01161, CTRG_03817, CTRG_04872, CTRG_05466
Mostly uncharacterized, incl. Transcription repressor complex, and Tissue development: CTRG_00098, CTRG_00689, CTRG_00728, CTRG_00731, CTRG_00803, CTRG_01137, CTRG_01170, CTRG_01193, CTRG_01645, CTRG_01721, CTRG_01760, CTRG_02481, CTRG_02545, CTRG_02546, CTRG_02593, AIM11, CTRG_02936, CTRG_02136, CTRG_02181, CTRG_02193, CTRG_02263, CTRG_03080, CTRG_03088, CTRG_03124, CTRG_03251, CTRG_03307, CTRG_03448, CTRG_03606, CTRG_04371, CTRG_04391, CTRG_04671, CTRG_04735, CTRG_04802, CTRG_04818, CTRG_04834, CTRG_04871, CTRG_05354, CTRG_05581, CTRG_05598, CTRG_05637, CTRG_05638, CTRG_05745, CTRG_05868
Mostly uncharacterized, incl. Transcription repressor complex, and Kinesins: CTRG_00098, CTRG_00689, CTRG_00728, CTRG_00731, CTRG_00803, CTRG_01170, CTRG_01645, CTRG_01721, CTRG_01760, CTRG_02545, CTRG_02546, CTRG_02593, AIM11, CTRG_02936, CTRG_02136, CTRG_02181, CTRG_02263, CTRG_03080, CTRG_03088, CTRG_03124, CTRG_03251, CTRG_03448, CTRG_03606, CTRG_04371, CTRG_04391, CTRG_04671, CTRG_04735, CTRG_04802, CTRG_04834, CTRG_04871, CTRG_05354, CTRG_05581, CTRG_05598, CTRG_05637, CTRG_05638, CTRG_05745, CTRG_05868
Mostly uncharacterized, incl. Transcription repressor complex, and Kinesins: CTRG_00098, CTRG_00689, CTRG_00731, CTRG_01170, CTRG_01645, CTRG_01721, CTRG_02545, CTRG_02546, CTRG_02593, AIM11, CTRG_02936, CTRG_02136, CTRG_02181, CTRG_02263, CTRG_03080, CTRG_03088, CTRG_03251, CTRG_03448, CTRG_03606, CTRG_04371, CTRG_04671, CTRG_04735, CTRG_04802, CTRG_04871, CTRG_05354, CTRG_05581, CTRG_05598, CTRG_05637, CTRG_05638, CTRG_05745, CTRG_05868
Mixed, incl. Transcription repressor complex, and Kinesins: CTRG_00098, CTRG_00689, CTRG_00731, CTRG_01645, CTRG_01721, CTRG_02546, CTRG_02593, AIM11, CTRG_02936, CTRG_02263, CTRG_03080, CTRG_03088, CTRG_03251, CTRG_03448, CTRG_03606, CTRG_04371, CTRG_04671, CTRG_04735, CTRG_05354, CTRG_05581, CTRG_05598, CTRG_05637, CTRG_05638, CTRG_05745, CTRG_05868
Mixed, incl. Transcription repressor complex, and Kinesins: CTRG_00098, CTRG_00731, CTRG_01645, CTRG_01721, CTRG_02593, CTRG_02936, CTRG_02263, CTRG_03080, CTRG_03448, CTRG_04371, CTRG_04671, CTRG_04735, CTRG_05354, CTRG_05581, CTRG_05598, CTRG_05637, CTRG_05638, CTRG_05745, CTRG_05868
Mixed, incl. Transcription repressor complex, and Kinesins: CTRG_01721, CTRG_02593, CTRG_02936, CTRG_02263, CTRG_03080, CTRG_03448, CTRG_04735, CTRG_05354, CTRG_05581, CTRG_05598, CTRG_05637, CTRG_05638, CTRG_05745, CTRG_05868
Mixed, incl. Transcription repressor complex, and Lipid import into cell: CTRG_02936, CTRG_02263, CTRG_05581, CTRG_05598, CTRG_05637, CTRG_05638, CTRG_05745
Mixed, incl. Kinesins, and Transcription activator GCR1-like domain: CTRG_01721, CTRG_02593, CTRG_03080, CTRG_03448, CTRG_04735, CTRG_05354, CTRG_05868
Mixed, incl. Transcription factor TFIIIC complex, and Tissue development: CTRG_00225, CTRG_00478, CTRG_00540, CTRG_01265, CTRG_01325, CTRG_01893, CTRG_02564, CTRG_02719, CTRG_02942, CTRG_03013, CTRG_03309, CTRG_03483, CTRG_03944, CTRG_04078, CTRG_04133, CTRG_04166, CTRG_05083
Mixed, incl. Transcription factor TFIIIC complex, and Flo11 domain: CTRG_00225, CTRG_00478, CTRG_01265, CTRG_01325, CTRG_02564, CTRG_03483, CTRG_03944, CTRG_04078, CTRG_04133, CTRG_04166, CTRG_05083
Transcription factor TFIIIC complex: CTRG_00225, CTRG_02564, CTRG_03944, CTRG_04078, CTRG_05083
Mixed, incl. STAS domain, and Ankyrin repeat: CTRG_00222, CTRG_00255, CTRG_00293, CTRG_00348, CTRG_00350, CTRG_00951, CTRG_01358, CTRG_01757, CTRG_01852, CTRG_02521, CTRG_03182, CTRG_03656, CTRG_03657, CTRG_03723, CTRG_03785, CTRG_03797, CTRG_04546, CTRG_04919, CTRG_04944, CTRG_04950, CTRG_05249, CTRG_05377, CTRG_05607, CTRG_05706, CTRG_05762, CTRG_05823, CTRG_05968, CTRG_06142
Mixed, incl. STAS domain, and Ankyrin repeat: CTRG_00222, CTRG_00255, CTRG_00293, CTRG_00350, CTRG_00951, CTRG_01358, CTRG_01757, CTRG_02521, CTRG_03182, CTRG_03656, CTRG_03723, CTRG_03785, CTRG_04546, CTRG_04919, CTRG_04944, CTRG_04950, CTRG_05249, CTRG_05377, CTRG_05607, CTRG_05762, CTRG_06142
Mixed, incl. STAS domain, and Ankyrin repeat: CTRG_00222, CTRG_00255, CTRG_00293, CTRG_00951, CTRG_01358, CTRG_01757, CTRG_02521, CTRG_03182, CTRG_03656, CTRG_03723, CTRG_03785, CTRG_04944, CTRG_04950, CTRG_05607, CTRG_06142
STAS domain, and Ankyrin repeat: CTRG_00222, CTRG_00255, CTRG_00293, CTRG_00951, CTRG_01358, CTRG_01757, CTRG_02521, CTRG_03723, CTRG_04944, CTRG_05607
STAS domain, and Chlorophyll binding: CTRG_00255, CTRG_00293, CTRG_00951, CTRG_02521, CTRG_03723
Mixed, incl. Zinc finger C2H2 superfamily, and Dilute domain: CTRG_00172, CTRG_00920, CTRG_01066, CTRG_01989, CTRG_01406, CTRG_01631, CTRG_01758, CTRG_02273, CTRG_03621, CTRG_03662, CTRG_04108, CTRG_03859, CTRG_04490, CTRG_06105
DNA replication origin binding, and GINS complex: CTRG_00650, CTRG_00701, CTRG_00716, CTRG_00770, CTRG_00894, MCM7, CTRG_02042, CTRG_01475, CTRG_01497, CTRG_01579, CTRG_01667, CTRG_01719, CTRG_01912, CTRG_02651, CTRG_02716, CTRG_03199, CTRG_03502, CTRG_03541, CTRG_04221, CTRG_04342, CTRG_04401, CTRG_04510, CTRG_04863, CTRG_04902, CTRG_04994, CTRG_05491, CTRG_05803, CTRG_06183, CTRG_06208
Mixed, incl. Dilute domain, and Allantoin catabolic process: CTRG_00172, CTRG_00920, CTRG_03662, CTRG_04108, CTRG_04490, CTRG_06105
Assembly of the pre-replicative complex, and Dbf4-dependent protein kinase complex: CTRG_00650, CTRG_00701, CTRG_00716, CTRG_00770, MCM7, CTRG_02042, CTRG_01475, CTRG_01579, CTRG_01667, CTRG_01719, CTRG_01912, CTRG_03199, CTRG_03502, CTRG_03541, CTRG_04342, CTRG_04401, CTRG_04994, CTRG_05491, CTRG_06208
Mixed, incl. Oxygen carrier activity, and Protein of unknown function DUF3112: CTRG_01989, CTRG_01406, CTRG_01758, CTRG_03621, CTRG_03859
Mixed, incl. Dimeric alpha-beta barrel, and Gfo/Idh/MocA-like oxidoreductase, C-terminal: CTRG_01210, CTRG_02777, CTRG_04001, CTRG_04472, CTRG_04474, CTRG_04568
Assembly of the pre-replicative complex: CTRG_00701, CTRG_00716, CTRG_00770, MCM7, CTRG_02042, CTRG_01667, CTRG_01719, CTRG_01912, CTRG_03199, CTRG_03541, CTRG_04342, CTRG_04401, CTRG_06208
Uncharacterized: CTRG_01964, CTRG_01966, CTRG_05201, CTRG_05647, CTRG_05649, CTRG_05651
MCM domain, and Origin recognition complex: CTRG_00701, CTRG_00716, MCM7, CTRG_02042, CTRG_01667, CTRG_01719, CTRG_01912, CTRG_03541
BAR domain-containing family, and Pumilio homology domain: CTRG_02513, CTRG_04096, CTRG_03862, CTRG_05557, CTRG_06020
Mixed, incl. Protein phosphatase regulator activity, and Protein phosphatase 2A homologues, catalytic domain.: CTRG_00176, CTRG_00203, CTRG_00305, CTRG_00551, CTRG_00606, CTRG_00717, CTRG_00784, CTRG_01050, CTRG_01243, CTRG_01251, CTRG_01450, CTRG_01785, CTRG_02579, CTRG_02817, CTRG_02151, CTRG_02160, CTRG_02208, CTRG_02449, CTRG_03036, CTRG_03048, CTRG_03435, CTRG_03695, CTRG_03711, CTRG_03815, CTRG_04416, CTRG_04641, CTRG_04656, CTRG_04720, CTRG_04774, CTRG_05001, CTRG_05184, CTRG_05220, CTRG_05499, CTRG_05670, CTRG_05909, CTRG_06028, CTRG_06132, CTRG_06216
Mixed, incl. Protein phosphatase regulator activity, and Protein phosphatase 2A homologues, catalytic domain.: CTRG_00176, CTRG_00203, CTRG_00305, CTRG_00551, CTRG_00606, CTRG_00717, CTRG_01050, CTRG_01243, CTRG_01251, CTRG_01450, CTRG_01785, CTRG_02151, CTRG_02160, CTRG_02208, CTRG_03036, CTRG_03048, CTRG_03695, CTRG_03711, CTRG_03815, CTRG_04641, CTRG_04656, CTRG_04720, CTRG_04774, CTRG_05001, CTRG_05184, CTRG_05220, CTRG_05499, CTRG_05670, CTRG_05909, CTRG_06028, CTRG_06132, CTRG_06216
Protein phosphatase regulator activity, and Protein phosphatase 2A homologues, catalytic domain.: CTRG_00203, CTRG_00305, CTRG_00551, CTRG_00606, CTRG_00717, CTRG_01243, CTRG_01251, CTRG_01450, CTRG_01785, CTRG_02151, CTRG_02160, CTRG_02208, CTRG_03036, CTRG_03048, CTRG_03695, CTRG_03711, CTRG_03815, CTRG_04641, CTRG_04720, CTRG_05184, CTRG_05220, CTRG_05499, CTRG_05670, CTRG_06028, CTRG_06132, CTRG_06216
Magnesium-dependent protein serine/threonine phosphatase complex, and Cyclin A/B1/B2 associated events during G2/M transition: CTRG_00203, CTRG_00717, CTRG_01243, CTRG_01251, CTRG_01785, CTRG_02151, CTRG_02208, CTRG_03036, CTRG_03815, CTRG_04641, CTRG_05184, CTRG_05670, CTRG_06028, CTRG_06132, CTRG_06216
PTPA superfamily, and Serine/Threonine protein phosphatase PP2A-like: CTRG_00203, CTRG_02151, CTRG_02208, CTRG_03815, CTRG_06216
Cyclin A/B1/B2 associated events during G2/M transition: CTRG_01243, CTRG_01251, CTRG_01785, CTRG_05184, CTRG_05670
Phosphoprotein phosphatase PPZ/Ppq1, and Negative regulation of phosphatase activity: CTRG_00606, CTRG_01450, CTRG_02160, CTRG_03695, CTRG_05499
Re-entry into mitotic cell cycle, and CHY zinc finger: CTRG_00176, CTRG_04656, CTRG_04774, CTRG_05001, CTRG_05909
Mixed, incl. Nitric oxide dioxygenase activity, and Peroxin domain: CTRG_00415, CTRG_02019, CTRG_01092, CTRG_02499, CTRG_02658, CTRG_02659, CTRG_02660, CTRG_04087, CTRG_03746, CTRG_04767, CTRG_04934, CTRG_04948, CTRG_05162, CTRG_05163, CTRG_05387, CTRG_05855, CTRG_05862
Nitric oxide dioxygenase activity, and Fibrous sheath CABYR-binding protein: CTRG_02019, CTRG_02658, CTRG_02660, CTRG_03746, CTRG_04767, CTRG_04948, CTRG_05162, CTRG_05163, CTRG_05855, CTRG_05862
Globin, and Fibrous sheath CABYR-binding protein: CTRG_02660, CTRG_04767, CTRG_04948, CTRG_05162, CTRG_05163
Peroxin domain, and Gfd2/YDR514C-like: CTRG_00415, CTRG_01092, CTRG_02499, CTRG_04087, CTRG_04934, CTRG_05387
